Methylglyoxal degradation in Microvirga flocculans

Class: Secondary metabolite metabolism. Proteins placed by automatic annotation (unreviewed entries).

Sub-pathway: (R)-lactate from methylglyoxal
Step 2 of 2: hydroxyacylglutathione hydrolase (EC 3.1.2.6). Genes: gloB (GGR34_002321, A0A7W6IH00)
  an S-(2-hydroxyacyl)glutathione + H2O = a 2-hydroxy carboxylate + glutathione + H(+) [RHEA:21864]
